pyruvate decarboxylation to acetyl CoA

Organism: Beta vulgaris subsp. vulgaris
Source: SugarbeetCyc enzyme list, placed on PMN pathways by enzyme name (computationally predicted pathway/genome database)

Reaction steps:
1. coenzyme A + a [pyruvate dehydrogenase E2 protein] N6-S-acetyldihydrolipoyl-L-lysine => acetyl-CoA + a [pyruvate dehydrogenase E2 protein] N6-dihydrolipoyl-L-lysine (EC 2.3.1.12; RXN0-1133)
   enzyme: lipoate acetyltransferase, encoded by BV1_000890_PSUY, BV1_019650_IPZU, BV2_038890_MPSQ, BV6_142150_XAFO
   follows step 3
2. a [pyruvate dehydrogenase E2 protein] N6-dihydrolipoyl-L-lysine + NAD+ => a [pyruvate dehydrogenase E2 protein] N6-lipoyl-L-lysine + NADH + H+ (EC 1.8.1.4; RXN0-1132)
   enzyme: dihydrolipoamide dehydrogenase, encoded by BV3_053810_XZMT, BV3_059720_TSHD
3. pyruvate + a [pyruvate dehydrogenase E2 protein] N6-lipoyl-L-lysine + H+ => a [pyruvate dehydrogenase E2 protein] N6-S-acetyldihydrolipoyl-L-lysine + CO2 (EC 1.2.4.1; RXN0-1134)
   enzyme: pyruvate:[dihydrolipoyllysine-residue acetyltransferase]-lipoyllysine 2-oxidoreductase, encoded by BV6_155200_REXE, BV1_010250_TAAC, BV_002340_IJOE, BV_004020_OXCS, BV2_034830_KCPO, BV_016660_ADZH, BV5_112980_ASKA, BV6_150010_FOWA

Genes (14): BV1_000890_PSUY, BV1_019650_IPZU, BV2_038890_MPSQ, BV6_142150_XAFO, BV3_053810_XZMT, BV3_059720_TSHD, BV6_155200_REXE, BV1_010250_TAAC, BV_002340_IJOE, BV_004020_OXCS, BV2_034830_KCPO, BV_016660_ADZH, BV5_112980_ASKA, BV6_150010_FOWA

Identifier: PYRUVDEHYD-PWY
Synonyms: pyruvate dehydrogenase complex; acetyl-CoA biosynthesis I (pyruvate dehydrogenase complex); pyruvic acid decarboxylation to acetyl CoA; pyruvate dehydrogenase system
Pathway class: Acetyl-CoA Biosynthesis; Carboxylic Acid Degradation
Part of: superpathway of acetyl-CoA biosynthesis; superpathway of cytosolic glycolysis (plants), pyruvate dehydrogenase and TCA cycle
Linked pathways: pyruvate -> Glycolysis; acetyl-CoA -> TCA cycle
Evidence in the reference record: experimental

Summary (from the reference record of this pathway):
General Information: 2-Oxo acid dehydrogenase complexes convert 2-oxo acids to the corresponding acyl-CoA derivatives in an irreversible reaction. Five members of this family are known at present, including the pyruvate dehydrogenase complex, the 2-oxoglutarate dehydrogenase complex, the branched-chain α-keto acid dehydrogenase complex, the glycine dehydrogenase complex, and the acetoin dehydrogenase complex. The 2-oxo acid dehydrogenase complexes share a common structure. They consist of three main components, namely a 2-oxo acid dehydrogenase (E1), a dihydrolipoamide acyltransferase (E2), and dihydrolipoamide dehydrogenase (E3). Plants have two forms of pyruvate dehydrogenase complex, one in the plastid and the other in the mitochondrion. The two complexes have distinct physiological roles. The plastid pyruvate dehydrogenase complex provides the main acetyl-CoA source for de novo fatty acid biosynthesis (fatty acid biosynthesis initiation I). The mitochondrial complex provides acetyl-CoA for the TCA cycle II (plants and fungi) cycle and NADH for oxidative phosphorylation. Both complexes are feedback inhibited by acetyl-CoA and NADH. However the two complexes differ in other aspects of enzyme characteristics. The mitochondrial complex but not the plastid one is regulated by phosphorylation. The plastid complex requires higher Mg2+ concentration and more alkaline pH for maximal enzyme activity [PMID 12631264].
